Organism: Marchantia polymorpha
Source: MapMan bin assignment (MapMan store resource 538)

Genes assigned to this bin (2):
- mapoly0023s0129
- mapoly0120s0045

MapMan bin: Cellular respiration > glycolysis > cytosolic glycolysis > pyruvate kinase
Identifier: 2.1.1.8
Parent bin: Cellular respiration > glycolysis > cytosolic glycolysis
